# Srm
Organism: Mus musculus (translated from human by orthology)
Modification: phosphorylation
Evidence: text mining, prediction, high-throughput screens or automatic expansion of pathway diagrams; not curated as such by hand; the effect may be indirect
Protein name: Spermidine synthase

Proteins and sites reported downstream:
- Slc12a2: Thr196 [REACH; PMID 27782176]
- Slc12a6: Thr1048 [REACH; PMID 27782176]